Organism: Bipolaris sorokiniana ND90Pr. Proteins placed by automatic annotation (unreviewed entries).

Member. Genes: COCSADRAFT_146029 (M2SZZ2)
  ATP + H2O = ADP + phosphate + H(+) [RHEA:13065]
Other members. Genes: MEF1 (COCSADRAFT_169992, M2RFI1)

Pathway: polypeptide chain elongation (protein biosynthesis) in Bipolaris sorokiniana ND90Pr.
